Dimethylallyl diphosphate biosynthesis in Fusarium subglutinans

Class: Isoprenoid biosynthesis. Proteins placed by automatic annotation (unreviewed entries).

Sub-pathway: dimethylallyl diphosphate from isopentenyl diphosphate
Step 1 of 1: isopentenyl-diphosphate Delta-isomerase (EC 5.3.3.2). Genes: FSUBG_6562 (A0A8H5UZG4)
  isopentenyl diphosphate = dimethylallyl diphosphate [RHEA:23284]
